L-histidine biosynthesis in Streptococcus sinensis

Class: Amino-acid biosynthesis. Proteins placed by automatic annotation (unreviewed entries).

Sub-pathway: L-histidine from 5-phospho-alpha-D-ribose 1-diphosphate
Step 1 of 9: ATP phosphoribosyltransferase (EC 2.4.2.17). Genes: hisG (SSIN_0637, A0A0A0DI59)
  1-(5-phospho-beta-D-ribosyl)-ATP + diphosphate = 5-phospho-alpha-D-ribose 1-diphosphate + ATP [RHEA:18473]
Step 2 of 9: phosphoribosyl-ATP diphosphatase (EC 3.6.1.31). Genes: hisE (SSIN_0630, A0A0A0DFQ7)
  1-(5-phospho-beta-D-ribosyl)-ATP + H2O = 1-(5-phospho-beta-D-ribosyl)-5'-AMP + diphosphate + H(+) [RHEA:22828]
Step 3 of 9: phosphoribosyl-AMP cyclohydrolase (EC 3.5.4.19); phosphoribosyl-ATP diphosphatase (EC 3.6.1.31). Genes: hisI (SSIN_0631, A0A0A0DKS8)
  1-(5-phospho-beta-D-ribosyl)-5'-AMP + H2O = 1-(5-phospho-beta-D-ribosyl)-5-[(5-phospho-beta-D-ribosylamino)methylideneamino]imidazole-4-carboxamide [RHEA:20049]
  1-(5-phospho-beta-D-ribosyl)-ATP + H2O = 1-(5-phospho-beta-D-ribosyl)-5'-AMP + diphosphate + H(+) [RHEA:22828]
Step 4 of 9: 1-(5-phosphoribosyl)-5-[(5-phosphoribosylamino)methylideneamino]imidazole-4-carboxamide isomerase (EC 5.3.1.16). Genes: hisA (SSIN_0633, A0A0A0DHJ6)
  1-(5-phospho-beta-D-ribosyl)-5-[(5-phospho-beta-D-ribosylamino)methylideneamino]imidazole-4-carboxamide = 5-[(5-phospho-1-deoxy-D-ribulos-1-ylimino)methylamino]-1-(5-phospho-beta-D-ribosyl)imidazole-4-carboxamide [RHEA:15469]
Step 5 of 9: imidazole glycerol-phosphate synthase (EC 4.3.2.10). Genes: hisF (SSIN_0632, A0A0A0DI52)
  5-[(5-phospho-1-deoxy-D-ribulos-1-ylimino)methylamino]-1-(5-phospho-beta-D-ribosyl)imidazole-4-carboxamide + L-glutamine = D-erythro-1-(imidazol-4-yl)glycerol 3-phosphate + 5-amino-1-(5-phospho-beta-D-ribosyl)imidazole-4-carboxamide + L-glutamate + H(+) [RHEA:24793]
Step 5 of 9: imidazole glycerol-phosphate synthase (EC 4.3.2.10); glutaminase (EC 3.5.1.2). Genes: hisH (SSIN_0634, A0A0A0DHP3)
  5-[(5-phospho-1-deoxy-D-ribulos-1-ylimino)methylamino]-1-(5-phospho-beta-D-ribosyl)imidazole-4-carboxamide + L-glutamine = D-erythro-1-(imidazol-4-yl)glycerol 3-phosphate + 5-amino-1-(5-phospho-beta-D-ribosyl)imidazole-4-carboxamide + L-glutamate + H(+) [RHEA:24793]
  L-glutamine + H2O = L-glutamate + NH4(+) [RHEA:15889]
Step 6 of 9: imidazoleglycerol-phosphate dehydratase (EC 4.2.1.19). Genes: hisB (SSIN_0635, A0A0A0DFR1)
  D-erythro-1-(imidazol-4-yl)glycerol 3-phosphate = 3-(imidazol-4-yl)-2-oxopropyl phosphate + H2O [RHEA:11040]
Step 7 of 9: histidinol-phosphate transaminase (EC 2.6.1.9). Genes: hisC (SSIN_0639, A0A0A0DHQ0)
  L-histidinol phosphate + 2-oxoglutarate = 3-(imidazol-4-yl)-2-oxopropyl phosphate + L-glutamate [RHEA:23744]
Step 8 of 9: histidinol-phosphatase (EC 3.1.3.15). Genes: SSIN_0629 (A0A0A0DHN9)
  L-histidinol phosphate + H2O = L-histidinol + phosphate [RHEA:14465]
Step 9 of 9: histidinol dehydrogenase (EC 1.1.1.23). Genes: hisD (SSIN_0636, A0A0A0DKT3)
  L-histidinol + 2 NAD(+) + H2O = L-histidine + 2 NADH + 3 H(+) [RHEA:20641]

Not placed at a step:
Other members. Genes: hisZ (SSIN_0638, A0A0A0DHK1)
